Organism: Actibacterium mucosum KCTC 23349. Proteins placed by automatic annotation (unreviewed entries).

Sub-pathway: CO(2) and NH(3) from urea (urease route)
Step 1 of 1: urease (EC 3.5.1.5). Genes: ureA (ACMU_12515, A0A037ZGD7), ureB (ACMU_12505, A0A037ZHA0), ureC (ACMU_12495, A0A037ZL13)
  urea + 2 H2O + H(+) = hydrogencarbonate + 2 NH4(+) [RHEA:20557]

Pathway: urea degradation (nitrogen metabolism) in Actibacterium mucosum KCTC 23349.
